One subsystem of Pgriseofulvum (Penicillium-GEMs), a genome-scale metabolic model of Penicillium griseofulvum: 4 reactions and 4 genes.
The model file names no subsystems; reactions are grouped by the subsystem or pathway that their identifiers have in BiGG, VMH, KEGG or MetaCyc, so a group may be only a fragment of its pathway.

- H2O + (R)-mandelamide <=> ammonium + (R)-mandelate in the CCO-CYTOSOL. no name _3.5.1.86-RXN, encoded by KXG49212.1.
- vanillyl alcohol + oxygen => hydrogen peroxide + vanillin in the CCO-CYTOSOL. no name ENZRXN-20728, encoded by KXG52248.1.
- H2O + 4-nitrophenyl phosphate => H+ + 4-nitrophenol + phosphate in the CCO-PERI-BAC. no name ENZRXN-20851, encoded by KXG45804.1.
- NAD(P)H + 4-aminobenzoate + 2 H+ + oxygen => 4-aminophenol + CO2 + NAD(P)+ + H2O in the CCO-CYTOSOL. no name _4-AMINOBENZOATE-1-MONOOXYGENASE-RXN, encoded by KXG52544.1.

Genes: KXG49212.1, KXG52248.1, KXG45804.1, KXG52544.1

Subsystem: Aminobenzoate degradation